MapMan bin: Protein homeostasis > ubiquitin-proteasome system > N-degron pathways > Pro/N-degron pathway
Species: Lactuca sativa
Database: MapMan bin assignment (PLAZA 5.0)
Identifier: 19.2.1.3
Parent bin: Protein homeostasis > ubiquitin-proteasome system > N-degron pathways
Child terms with annotated genes: Protein homeostasis > ubiquitin-proteasome system > N-degron pathways > Pro/N-degron pathway > GID ubiquitination complex (24)

Protein homeostasis > ubiquitin-proteasome system > N-degron pathways > Pro/N-degron pathway > GID ubiquitination complex (24):
- Lsat_1_v5_gn_0_5341
- Lsat_1_v5_gn_0_5781
- Lsat_1_v5_gn_1_12460
- Lsat_1_v5_gn_1_16041
- Lsat_1_v5_gn_2_39600
- Lsat_1_v5_gn_2_82060
- Lsat_1_v5_gn_2_97760
- Lsat_1_v5_gn_3_36081
- Lsat_1_v5_gn_3_6320
- Lsat_1_v5_gn_4_158960
- Lsat_1_v5_gn_4_171861
- Lsat_1_v5_gn_4_27080
- Lsat_1_v5_gn_4_35780
- Lsat_1_v5_gn_5_110800
- Lsat_1_v5_gn_5_110840
- Lsat_1_v5_gn_5_147500
- Lsat_1_v5_gn_5_153940
- Lsat_1_v5_gn_5_45140
- Lsat_1_v5_gn_7_19480
- Lsat_1_v5_gn_8_75660
- Lsat_1_v5_gn_9_11741
- Lsat_1_v5_gn_9_3501
- Lsat_1_v5_gn_9_66761
- Lsat_1_v5_gn_9_82520
